Regulon: L484_015022 targets (part 1 of 3)
Species: Morus notabilis
Database: PlantRegMap
Method: promoter scan with the factor's binding motif, no further support

Genes with the motif in their promoter (6368):
L484_003620, L484_013144, L484_011588, L484_006356, L484_017954, L484_011105, L484_002386, L484_015438, L484_005926, L484_026995, L484_018094, L484_005056, L484_002198, L484_005018, L484_001231, L484_009237, L484_002619, L484_000895, L484_027348, L484_014412, L484_025467, L484_019975, L484_008665, L484_027648, L484_004137,
L484_027769, L484_010765, L484_023378, L484_007149, L484_019660, L484_027231, L484_014588, L484_020443, L484_018043, L484_015980, L484_011651, L484_006051, L484_012742, L484_018097, L484_010150, L484_005729, L484_024770, L484_017953, L484_013495, L484_002404, L484_017257, L484_010898, L484_026447, L484_021669, L484_013398,
L484_017748, L484_009965, UDP-glycosyltransferase, L484_018322, L484_022610, L484_011215, L484_027739, L484_018247, L484_009000, L484_001981, L484_007698, L484_017759, L484_021942, L484_004162, L484_000890, L484_020475, L484_014784, L484_002495, L484_027093, L484_018357, L484_007787, L484_011704, L484_019876, L484_005214, L484_027265,
L484_015911, L484_027347, L484_015035, L484_014273, L484_013162, L484_005374, L484_006274, L484_022447, L484_017813, L484_009407, L484_006677, L484_008736, L484_027136, L484_008190, L484_018448, CTD, L484_024052, L484_006469, L484_026414, L484_014632, L484_021453, L484_003665, L484_017768, L484_002503, L484_004870,
L484_003540, L484_001913, L484_001018, L484_020056, L484_006588, L484_006444, L484_020553, L484_015019, L484_004053, L484_023052, L484_016886, L484_023086, L484_004290, L484_004720, L484_000467, L484_003747, L484_002582, L484_020500, L484_018996, L484_009454, L484_014348, L484_019723, L484_013434, L484_025356, L484_001787,
L484_019031, L484_010536, Cytochrome, L484_019368, L484_005529, L484_018039, L484_024463, L484_004030, L484_026953, L484_014985, L484_025475, L484_025118, L484_014461, L484_008916, L484_003051, L484_027162, L484_011347, L484_013988, L484_003668, L484_010090, L484_023216, L484_025686, L484_021990, L484_023772, L484_019396,
L484_020636, L484_026729, L484_009877, L484_017058, L484_027387, L484_014582, L484_018071, L484_000026, L484_019926, L484_012342, L484_016632, L484_022325, L484_021623, L484_027048, L484_022756, L484_001341, L484_004104, L484_010193, L484_025177, L484_025261, L484_025315, L484_010793, L484_002650, L484_021948, L484_008508,
L484_008721, L484_008998, L484_028005, L484_012923, L484_012647, L484_007370, L484_012351, L484_022566, L484_021593, L484_019357, L484_018010, L484_003854, L484_004589, L484_022937, L484_002050, L484_008436, L484_008020, L484_018348, L484_015684, L484_027465, L484_010517, L484_018748, L484_017092, L484_026207, L484_024422,
L484_021243, L484_012738, L484_013639, L484_018722, L484_027830, L484_013839, L484_003425, L484_003525, L484_004911, L484_010037, L484_001594, L484_005202, L484_012224, L484_011235, L484_021170, L484_027880, L484_008807, L484_006622, L484_003880, L484_020638, L484_013935, L484_005736, L484_016899, L484_019161, L484_013088,
L484_010321, L484_021160, L484_013005, L484_026412, L484_025907, L484_024771, L484_009760, L484_026878, L484_007014, L484_002338, L484_015851, Polyubiquitin, L484_023650, L484_014818, L484_002979, L484_024400, L484_010818, L484_013747, L484_004077, L484_008102, L484_014079, L484_018807, L484_007501, L484_013721, L484_004370,
L484_010048, L484_015345, L484_009064, L484_016644, L484_005431, L484_027801, L484_011081, L484_007858, L484_025153, L484_019052, L484_008852, L484_016468, L484_026653, L484_001076, L484_005995, L484_004735, L484_026295, L484_006890, L484_001139, L484_009892, L484_001739, L484_000744, L484_024758, L484_012890, L484_016234,
L484_021097, L484_009011, L484_023729, L484_020133, L484_007293, L484_013680, HIPL1, L484_015333, L484_020314, L484_011417, L484_005663, L484_024768, L484_027789, L484_004214, L484_009448, L484_009409, L484_020586, L484_026078, L484_014857, L484_008260, L484_021619, L484_026510, L484_012708, L484_014068, L484_015764,
L484_007069, L484_019796, L484_013241, L484_021750, L484_023907, L484_007335, L484_006069, L484_021091, L484_024634, L484_010944, L484_001299, L484_022547, L484_026518, L484_026431, L484_024120, L484_013081, L484_017211, L484_016704, L484_015757, L484_025123, L484_015983, L484_023500, L484_008029, L484_004841, L484_011252,
L484_012390, L484_009281, L484_020074, L484_003891, L484_013840, L484_012896, L484_019422, L484_001751, L484_013851, L484_010824, L484_024345, L484_026084, L484_025210, L484_011630, L484_027159, L484_007301, L484_027574, L484_022906, L484_008240, L484_013445, L484_014654, L484_020699, L484_017131, L484_002799, L484_007369,
L484_024741, L484_012450, L484_004594, L484_023974, L484_008045, L484_013717, L484_008599, L484_014779, L484_013183, L484_017653, L484_020253, L484_003451, L484_021249, L484_017612, L484_002427, L484_020155, L484_004467, L484_022586, L484_001980, L484_015078, L484_025301, L484_015632, L484_018561, L484_026208, L484_011635,
L484_013652, L484_024757, L484_018659, L484_013451, L484_027237, L484_016210, L484_019279, L484_014970, L484_013725, L484_014999, L484_014819, L484_025684, L484_014813, L484_025889, L484_004461, L484_022099, L484_012369, L484_010039, L484_005127, L484_011111, L484_015720, L484_006703, L484_023093, L484_000801, L484_020108,
L484_024777, L484_026532, L484_004453, L484_023374, L484_013773, L484_004015, L484_011313, L484_005187, L484_012023, L484_002732, L484_024682, L484_026146, L484_011995, L484_020822, L484_019146, L484_001092, L484_020997, L484_018809, L484_010379, L484_007688, L484_020694, L484_010751, L484_006390, L484_016286, L484_013681,
L484_025897, L484_026462, L484_025595, L484_013322, L484_026937, L484_026929, L484_003552, L484_022578, Heparanase-like, L484_008931, L484_017301, L484_000885, L484_009209, L484_014154, L484_020598, L484_001880, L484_000360, L484_021955, L484_003731, L484_025560, L484_004964, L484_025388, L484_009699, L484_020147, L484_026870,
L484_024949, L484_012455, L484_016341, L484_010872, L484_014185, L484_005776, L484_027695, L484_019847, L484_018463, L484_019186, L484_019501, L484_019163, L484_019521, L484_007664, L484_015469, L484_019765, L484_005765, L484_017365, L484_007402, L484_004360, L484_015062, L484_021095, L484_021339, L484_021410, L484_011154,
L484_016917, L484_024332, L484_025394, L484_013845, L484_011889, L484_008551, L484_025992, L484_018246, L484_019710, L484_023821, L484_027985, L484_018067, L484_016119, L484_018361, L484_003225, L484_016488, L484_015645, L484_019033, L484_025218, L484_017518, L484_022131, L484_007911, L484_005649, L484_015252, L484_014071,
L484_003345, L484_006853, L484_011871, L484_022526, L484_003240, L484_028079, L484_028055, L484_026952, L484_001052, L484_010357, L484_013252, L484_015016, L484_016945, L484_020339, L484_005026, L484_003510, L484_003824, L484_012201, L484_010156, L484_019535, L484_013174, L484_019728, L484_004829, L484_027815, L484_000808,
L484_021843, L484_015988, L484_012911, L484_003160, L484_002426, L484_025845, L484_014372, L484_002673, L484_013166, L484_007070, L484_017494, L484_019273, L484_007589, L484_003548, L484_022969, L484_012630, L484_003981, L484_027822, L484_027843, L484_019172, L484_008359, L484_002525, L484_019804, L484_002264, L484_022496,
L484_027350, L484_002577, L484_004561, L484_000351, L484_004854, L484_011435, L484_020404, L484_018283, L484_023939, L484_006519, L484_023621, L484_018789, L484_017840, L484_027255, L484_018136, L484_027962, L484_004080, L484_009017, L484_003524, L484_003216, L484_002699, L484_001395, L484_024672, L484_009658, L484_011862,
L484_001693, L484_026704, L484_018371, L484_019605, L484_003155, L484_020900, L484_007304, L484_026461, L484_003644, L484_001085, L484_001356, L484_022174, L484_004380, L484_024805, L484_006831, L484_013846, L484_001053, L484_009512, L484_004965, L484_003305, L484_020551, L484_023332, L484_006812, L484_005186, L484_011939,
L484_012108, L484_010608, L484_009880, L484_002617, L484_023494, L484_022926, L484_011929, L484_012780, L484_004390, L484_012591, L484_022665, L484_006506, L484_003557, L484_016151, L484_000891, L484_013152, L484_007314, L484_010209, L484_003370, L484_006100, L484_019800, L484_015940, L484_026895, L484_020279, L484_010207,
L484_004575, L484_009536, L484_013281, L484_017202, L484_022831, L484_000376, L484_009847, L484_021462, L484_014716, L484_026164, L484_002072, L484_014778, L484_012971, L484_008625, L484_026669, L484_002605, L484_005224, L484_017380, L484_006363, L484_012083, L484_021233, L484_018025, L484_019867, L484_019549, L484_022672,
L484_003359, L484_011787, L484_009502, L484_011017, L484_014998, L484_004145, L484_022650, L484_011315, L484_009631, L484_004710, L484_010952, L484_026934, L484_004045, L484_007215, L484_014939, L484_021557, L484_023871, L484_021875, L484_010759, L484_027329, L484_007597, L484_004209, L484_008365, L484_002324, L484_020907,
L484_001023, L484_011219, L484_022812, L484_022769, L484_016701, L484_006832, L484_027749, L484_006672, L484_019274, L484_003183, L484_008745, L484_017204, L484_018430, L484_008279, L484_018239, L484_022183, L484_017864, L484_017175, L484_003660, L484_008514, L484_001098, L484_014516, L484_026135, L484_020625, L484_026574,
L484_010353, L484_014326, L484_003014, L484_010155, L484_012496, L484_021023, L484_019138, L484_021215, L484_020814, L484_013130, L484_022736, L484_020028, L484_012850, L484_002336, L484_003749, L484_027671, L484_004457, L484_018752, L484_024521, L484_014375, L484_007013, L484_016430, L484_017077, L484_020414, L484_017483,
L484_004428, L484_003367, L484_002734, L484_024273, L484_000956, L484_010727, L484_004748, L484_023302, L484_011267, L484_011574, L484_001350, L484_028050, L484_023899, L484_002274, L484_024046, L484_002882, L484_009762, L484_011423, L484_018613, L484_004845, L484_004571, L484_004299, L484_023045, L484_023901, L484_005419,
Thylakoid, L484_021856, L484_020254, L484_011874, L484_009414, L484_005791, L484_015474, L484_026850, L484_009181, L484_019702, L484_026961, L484_015423, L484_001272, L484_008622, L484_008699, L484_006296, L484_025797, L484_012490, L484_012039, L484_022644, L484_005269, L484_009809, L484_015489, L484_017722, L484_023603,
L484_009320, L484_027495, L484_008518, L484_014269, L484_025500, L484_009620, L484_008650, L484_010188, L484_007610, L484_023588, L484_010542, L484_014414, L484_025014, L484_013411, L484_018364, L484_000770, L484_021002, L484_000330, L484_015458, L484_015823, L484_025872, L484_023215, L484_005460, L484_022530, L484_011785,
L484_014969, L484_027341, L484_006094, L484_012274, L484_019167, L484_010897, L484_012606, L484_025972, L484_000458, L484_015034, L484_011612, L484_024975, L484_000809, L484_002663, L484_026306, L484_027086, L484_023227, L484_015730, L484_003734, L484_002502, L484_017803, L484_010616, L484_011708, L484_026123, L484_007095,
L484_025968, L484_024532, L484_013994, L484_022484, L484_006030, L484_005856, L484_014170, L484_013498, L484_014512, L484_027356, L484_013044, L484_020938, L484_003789, L484_022911, L484_027641, L484_027847, L484_025618, L484_013855, L484_008372, L484_023407, L484_016667, L484_016253, L484_022190, L484_018111, L484_016407,
L484_021981, L484_014666, L484_017607, L484_006394, L484_005031, L484_026703, L484_007806, L484_018556, L484_025737, L484_001596, L484_000622, L484_019338, L484_024525, L484_008542, L484_006692, L484_016476, L484_026296, L484_000181, L484_024616, L484_023662, L484_020882, L484_021720, L484_024922, L484_002440, L484_016013,
L484_001736, L484_020954, L484_025954, L484_011335, L484_001806, L484_012259, L484_017776, L484_025825, L484_021777, L484_009898, L484_025017, L484_008981, L484_023836, L484_011495, L484_013131, L484_006329, L484_006202, L484_015894, L484_022046, L484_016198, L484_006368, L484_000762, L484_011468, L484_003223, L484_001943,
L484_017539, L484_005294, L484_010964, L484_004714, L484_013219, L484_024665, L484_027628, L484_023645, L484_021408, L484_017207, L484_012238, L484_027371, L484_023767, L484_017887, L484_006227, L484_001055, L484_013404, L484_024807, L484_005142, L484_023064, L484_005814, L484_019531, L484_025322, L484_003527, L484_021834,
L484_005520, L484_003340, L484_008188, L484_010929, L484_020364, L484_006515, L484_001779, L484_007463, L484_002925, L484_026686, L484_022805, L484_015879, L484_000827, L484_006881, L484_025504, L484_000308, L484_025274, L484_005199, L484_003805, L484_007535, L484_001447, L484_009819, L484_002784, L484_006690, L484_013991,
L484_014402, L484_019429, L484_018858, L484_021629, L484_014599, L484_027081, L484_002380, L484_007971, L484_014169, L484_024969, L484_007701, L484_024539, L484_011092, L484_009255, L484_007092, L484_013708, L484_015075, L484_024714, L484_019941, L484_021000, L484_017891, L484_014263, Autophagy-related, L484_025242, Potassium,
L484_024285, L484_024155, L484_014589, L484_016622, L484_002609, L484_005853, L484_009048, L484_009968, L484_004395, L484_004915, L484_010723, L484_002890, L484_002076, L484_002179, L484_018559, L484_022008, L484_012934, L484_017132, L484_006417, L484_026013, L484_000483, L484_011695, L484_014613, L484_001761, L484_007391,
L484_003546, L484_023697, L484_024187, L484_022269, L484_011324, L484_006988, L484_024326, L484_002959, L484_027354, L484_023124, L484_010732, L484_006225, L484_015786, L484_017320, L484_009363, L484_027591, L484_014531, L484_023295, L484_019560, L484_021302, L484_022582, L484_007625, L484_006614, L484_018301, L484_017835,
L484_001762, L484_012489, L484_010176, L484_001059, L484_001602, L484_009567, L484_013650, L484_021779, L484_000562, L484_019552, L484_024602, L484_025228, L484_025361, L484_009634, L484_004178, L484_008693, L484_016019, L484_012905, L484_011298, L484_012097, L484_024144, L484_007643, L484_006242, L484_023806, L484_027539,
L484_027836, L484_025873, L484_015304, L484_023339, L484_015767, F-box/kelch-repeat, L484_023118, L484_013339, L484_006652, L484_011898, L484_023807, L484_010637, L484_003436, L484_021841, L484_011132, L484_018663, L484_014155, L484_027421, L484_004627, L484_016671, L484_015294, L484_019408, L484_013355, L484_020346, L484_008195,
L484_015589, L484_020441, L484_011613, L484_004233, L484_024556, L484_020229, L484_006334, L484_011756, L484_026014, L484_017719, L484_010340, L484_022562, L484_009317, L484_015912, L484_025102, L484_005574, L484_004250, L484_013736, L484_012344, L484_025843, L484_002832, L484_006254, L484_000639, L484_026782, L484_011497,
L484_024688, L484_025862, L484_027128, L484_021667, L484_024912, L484_025582, L484_023769, L484_000995, L484_006336, L484_020234, L484_019911, L484_006485, L484_024451, L484_016572, L484_023863, L484_015770, L484_004394, L484_020492, L484_003413, L484_024249, L484_024364, L484_009585, L484_026481, L484_007907, L484_011266,
L484_003964, L484_006530, L484_025004, TPR, L484_005828, L484_011810, L484_017357, L484_000162, L484_008779, L484_025606, L484_026406, L484_007627, L484_007414, L484_012612, L484_003860, L484_003242, L484_020520, L484_022185, L484_006654, L484_015245, L484_009023, L484_014751, L484_011350, L484_020940, L484_025761,
L484_024129, L484_000967, L484_025165, L484_010894, L484_012107, L484_020751, L484_014024, L484_023432, L484_009549, L484_010570, L484_024132, L484_013159, L484_004943, L484_019686, L484_023952, L484_004306, L484_027049, L484_003931, L484_014285, L484_021081, L484_011945, L484_021916, L484_008937, L484_024533, L484_011600,
L484_027814, L484_008460, L484_011652, L484_003699, L484_002521, L484_019784, L484_007249, L484_014829, L484_016791, L484_027752, L484_007048, L484_003197, L484_020994, L484_004287, L484_023675, L484_020309, L484_027262, L484_014219, L484_025653, L484_013697, L484_027640, L484_010255, L484_010283, L484_018692, L484_007603,
L484_021776, L484_017573, L484_014109, L484_019955, L484_003466, L484_022738, L484_009629, L484_009206, L484_014001, L484_026612, L484_021033, L484_013177, L484_027771, L484_027538, L484_004824, L484_019421, L484_020918, L484_015329, L484_022541, L484_017268, L484_008706, L484_017583, L484_014357, L484_023758, L484_009507,
L484_027812, L484_015667, L484_016111, L484_014229, L484_022025, L484_003568, L484_018075, L484_001371, L484_001209, L484_014406, L484_017630, L484_009555, L484_017826, L484_026735, L484_016688, L484_023471, L484_000558, L484_014312, L484_009576, L484_008266, L484_022075, L484_027654, L484_014472, L484_005013, L484_008947,
L484_005805, L484_011168, L484_018986, L484_027672, L484_024300, L484_021658, L484_022010, L484_003488, L484_007658, L484_027920, L484_015342, L484_017701, L484_021321, L484_004699, L484_017016, L484_012624, L484_008264, L484_000169, L484_018873, L484_013619, L484_010996, L484_027110, L484_004563, L484_022306, L484_009651,
L484_020008, L484_014420, L484_003145, L484_020734, L484_023687, L484_025746, L484_019545, L484_005510, L484_015334, L484_022611, L484_012769, L484_004073, L484_025651, L484_019689, L484_026066, L484_005897, L484_005258, L484_004983, L484_002848, L484_027521, L484_027589, L484_016110, L484_015825, L484_008723, L484_018849,
L484_007590, L484_012200, L484_006978, L484_026986, L484_026193, L484_016697, L484_014995, L484_010843, L484_026665, L484_014428, L484_006561, L484_009594, L484_026169, L484_019087, L484_022487, L484_002703, L484_000154, L484_026483, L484_015299, L484_015692, L484_012114, L484_018149, L484_002576, L484_006232, L484_015781,
L484_001749, L484_006610, L484_007645, L484_010949, L484_006844, L484_000909, L484_011814, L484_027138, L484_022655, L484_003675, L484_019636, L484_023996, L484_019290, L484_003300, L484_021004, L484_006916, L484_022723, L484_014692, L484_016289, L484_009164, L484_023436, L484_018000, L484_010365, L484_014904, L484_003689,
L484_003685, L484_015609, L484_002233, L484_027647, L484_027778, L484_008671, L484_019267, L484_009295, L484_012462, L484_003484, L484_006512, L484_027221, L484_027904, L484_018696, L484_007405, L484_010064, L484_001372, L484_014316, L484_016099, L484_025132, L484_008022, L484_005795, L484_009597, L484_002130, L484_023038,
L484_014335, L484_000830, L484_012285, L484_019107, L484_012288, L484_016546, L484_015995, L484_027235, L484_021440, L484_004130, L484_021855, L484_023545, L484_020367, L484_026336, L484_009071, L484_014322, L484_009885, L484_011176, L484_018640, L484_011035, L484_019278, L484_026836, L484_008331, L484_016657, L484_017327,
L484_027014, L484_025237, L484_027948, L484_014313, L484_008373, L484_024163, L484_008232, L484_002827, L484_014441, L484_004591, L484_011396, L484_009127, L484_012914, L484_016640, L484_022158, L484_003364, L484_006635, L484_009101, L484_026981, L484_007065, L484_000398, L484_010095, L484_009114, L484_016952, L484_027277,
L484_024945, L484_019185, L484_008701, L484_026758, L484_011901, L484_010449, L484_016742, L484_015737, L484_004371, Chalcone, L484_008724, L484_027704, L484_003116, L484_023388, L484_020219, L484_003514, L484_014503, L484_000431, L484_008402, L484_016353, L484_008488, L484_023301, L484_001706, L484_006572, L484_007442,
L484_018735, L484_019982, L484_019823, L484_020538, L484_007218, L484_002248, 60S, L484_007906, L484_021257, L484_023077, L484_021915, L484_025233, L484_001979, L484_009149, L484_024684, L484_007150, L484_010546, L484_016912, L484_006546, L484_003410, L484_013948, L484_022272, L484_027947, L484_026375, L484_015724,
L484_000944, L484_020837, L484_010630, L484_016733, L484_008566, L484_014218, L484_022123, L484_027414, L484_020376, L484_004389, L484_022811, L484_027130, L484_017448, L484_023860, L484_020388, L484_011179, L484_008374, L484_019706, L484_003777, L484_020793, L484_009421, L484_012808, L484_026517, L484_027409, L484_008097,
L484_006491, L484_015511, L484_021612, L484_026811, L484_025865, L484_021459, L484_019030, L484_023327, L484_015053, L484_027285, L484_009596, L484_008047, L484_003399, L484_006819, L484_007197, L484_021840, Floral, L484_007988, L484_014991, L484_017608, L484_023752, L484_002293, L484_027992, L484_009503, L484_019316,
L484_005287, L484_015120, L484_017867, L484_012078, L484_003681, L484_022122, L484_005445, L484_010428, L484_028064, L484_012341, L484_015158, L484_021191, L484_016801, L484_022209, L484_011270, L484_016025, L484_008620, L484_019405, L484_011088, L484_002978, L484_021485, L484_017501, L484_010123, L484_002639, L484_015648,
L484_007652, L484_010432, L484_002852, L484_007094, L484_007543, L484_025510, L484_020104, Triosephosphate, L484_016636, L484_004212, L484_000534, L484_004655, L484_011848, L484_011944, L484_007208, L484_003779, L484_001835, L484_021765, L484_018808, L484_023142, L484_002210, L484_003208, L484_001168, L484_026334, L484_005401,
L484_012387, L484_016348, L484_014157, L484_017461, L484_016715, L484_027192, L484_011289, L484_012821, L484_000666, L484_011993, L484_026569, L484_011130, L484_013365, L484_006859, L484_013699, L484_013630, L484_025852, L484_017638, L484_007310, L484_014142, L484_005138, L484_022941, L484_017892, L484_001810, L484_023830,
L484_010366, L484_023393, L484_015654, L484_024881, L484_008920, L484_014121, L484_013945, L484_013919, L484_023194, L484_001359, L484_002624, L484_000867, L484_017798, L484_000853, L484_017387, L484_015410, L484_002840, L484_023525, L484_015974, L484_017005, L484_003683, L484_009624, L484_007199, L484_016212, L484_022732,
L484_012948, L484_016589, L484_005719, L484_005731, L484_007794, L484_002915, L484_010784, L484_019000, L484_018294, L484_010523, L484_016615, L484_020943, L484_021759, L484_017212, L484_015260, L484_020084, L484_010367, L484_002369, L484_016816, L484_017373, L484_027711, L484_010012, L484_018211, L484_025451, L484_019028,
L484_005931, L484_019018, L484_002296, L484_027782, L484_022428, L484_011096, L484_017418, L484_009530, L484_022833, L484_000661, L484_001369, L484_017091, L484_006347, TMV, L484_003577, L484_004284, L484_023181, L484_025832, L484_013791, L484_017620, L484_018022, L484_009305, L484_016095, L484_002633, L484_006578,
L484_026561, L484_003321, L484_010633, L484_009796, L484_018258, L484_015264, L484_013204, L484_009778, L484_007111, L484_001048, L484_003473, L484_006203, L484_010957, L484_012665, L484_027794, L484_001941, L484_004900, L484_019553, L484_008449, L484_007740, L484_003167, L484_021622, L484_002677, L484_011303, L484_003818,
L484_008915, L484_003047, L484_014567, L484_003775, L484_020273, L484_003888, L484_001715, L484_012767, L484_007890, L484_018871, L484_005423, L484_010691, L484_001235, L484_025352, L484_013096, L484_001578, L484_005704, L484_010268, L484_003261, L484_025481, L484_013678, L484_004950, L484_005500, L484_022350, L484_004469,
L484_010766, L484_008474, L484_026025, L484_012480, L484_027816, L484_026646, L484_015017, L484_012033, L484_002357, L484_021594, L484_002954, L484_009569, L484_008527, L484_025027, L484_020312, L484_004094, L484_020317, L484_025080, L484_001267, L484_026077, L484_010214, L484_016607, L484_008521, L484_005346, L484_017411,
L484_001950, L484_003986, L484_011699, L484_018674, L484_020582, L484_024921, L484_014837, L484_018800, L484_003889, L484_019951, L484_016256, L484_021103, L484_013224, L484_006338, L484_026624, L484_003841, L484_026427, L484_024387, L484_019313, L484_000320, L484_005685, L484_013462, L484_005113, L484_008700, L484_017516,
L484_001983, L484_018467, L484_026613, L484_012139, L484_011403, L484_023159, L484_020887, L484_011402, L484_020473, L484_002949, L484_018785, L484_009413, L484_021232, L484_000528, L484_012676, L484_020885, L484_021240, L484_027474, L484_000617, L484_003211, L484_023641, L484_025304, L484_007601, L484_021078, L484_009193,
L484_018772, L484_006307, L484_002536, MADS-box, L484_021504, L484_027703, L484_013812, L484_016877, L484_025973, L484_006676, L484_015808, L484_026823, L484_008631, L484_024520, L484_015540, L484_013374, L484_022079, L484_027345, L484_013010, L484_026024, L484_020766, L484_009887, L484_026284, L484_021250, L484_005361,
L484_002117, L484_004362, L484_007076, L484_010534, L484_001748, L484_022961, L484_016731, L484_022815, L484_014592, L484_006762, L484_017982, L484_006737, L484_008210, L484_010830, L484_003922, L484_015529, L484_017613, L484_027502, L484_003923, L484_024356, L484_027381, L484_010345, L484_000915, L484_015673, L484_006592,
L484_023785, L484_023147, L484_026745, L484_006991, L484_020255, L484_014971, L484_006414, L484_027950, L484_018032, L484_007245, L484_000946, L484_012099, L484_011937, L484_012501, L484_027422, L484_008946, L484_019048, L484_021498, L484_026861, L484_011863, L484_010863, L484_013214, L484_004593, L484_009154, L484_022690,
L484_002063, L484_013913, L484_027922, L484_007853, L484_024108, L484_012674, L484_005919, L484_026315, L484_007958, L484_018302, L484_010776, L484_007830, L484_023652, L484_017647, L484_008234, L484_002936, L484_016299, L484_024034, L484_020569, L484_021989, L484_016105, L484_009606, L484_006775, L484_012589, L484_012204,
L484_016531, L484_007081, L484_027532, L484_013942, L484_004092, L484_003365, L484_008221, L484_026728, L484_010562, L484_006292, L484_017758, L484_000737, L484_008040, L484_027558, L484_027829, L484_010231, L484_006528, L484_003010, L484_018434, L484_027928, L484_025682, L484_019271, L484_014108, L484_026622, L484_022366,
L484_016649, L484_010538, L484_019159, L484_014661, L484_024175, L484_026682, L484_007908, L484_016293, L484_015161, L484_028059, L484_005154, L484_012577, L484_016424, L484_010873, L484_000420, L484_020743, L484_005435, L484_004310, L484_021276, L484_014777, L484_020471, L484_010334, Disease, L484_022448, L484_016195,
L484_015659, L484_024503, L484_025804, L484_018320, L484_023977, L484_003738, L484_005851, L484_015091, L484_006699, L484_002921, L484_022871, L484_027287, L484_027953, L484_017836, L484_017198, L484_026752, L484_018338, L484_019963, L484_015477, L484_024479, L484_027327, L484_016691, L484_013482, L484_003178, L484_023154,
L484_013022, L484_008950, L484_016291, L484_023587, L484_012749, L484_005078, L484_004987, L484_004819, L484_023967, L484_009060, L484_006066, L484_012206, L484_024473, L484_003120, L484_020995, L484_013085, L484_018106, L484_027278, L484_003146, L484_011285, L484_017439, L484_009602, L484_013512, L484_003643, L484_001741,
L484_027229, L484_004399, L484_013875, L484_008366, L484_019102, L484_026546, L484_019056, L484_016168, L484_017147, L484_014480, L484_003418, L484_011465, L484_025681, L484_021381, L484_011136, L484_018252, L484_008051, L484_021217, L484_025591, L484_002896, L484_015800, L484_025247, L484_016720, L484_015112, L484_027567,
L484_012625, L484_020030, L484_007205, L484_024260, L484_025378, L484_026068, L484_026772, L484_005563, L484_008036, L484_002909, L484_018343, L484_003061, L484_022137, L484_024806, L484_021255, L484_023625, L484_016932, L484_020292, L484_016807, L484_001521, L484_001975, L484_012147, L484_025030, L484_009995, L484_017967,
L484_009899, L484_013169, L484_006386, L484_019246, L484_005373, L484_021066, L484_000818, L484_013496, L484_016325, L484_018662, L484_024564, L484_012893, L484_013782, L484_002048, L484_027966, L484_006609, L484_005274, L484_007303, L484_014139, L484_010519, L484_017197, L484_008544, L484_026482, L484_004378, L484_022747,
L484_011075, L484_008587, L484_009535, L484_011517, L484_021230, L484_018472, L484_021482, L484_027058, L484_005015, L484_008486, L484_007274, L484_002689, L484_019165, L484_007605, L484_026657, L484_025373, L484_019054, L484_015210, L484_023601, L484_011956, L484_019858, L484_013226, L484_027084, L484_013352, L484_014282,
L484_001861, L484_001767, L484_012737, L484_019371, L484_008218, L484_012050, L484_017684, L484_016578, L484_023518, L484_026271, L484_009051, L484_000276, L484_015535, L484_008554, L484_014475, L484_013302, L484_025358, L484_006144, L484_013089, L484_021269, L484_001996, L484_009660, L484_011632, L484_027798, L484_023035
